# Multi-process regulation > UPR (Unfolded Protein Response) signalling > S1P/S2P-bZIP17/28 pathway > transcription factor protease (S2P)

Organism: Avicennia marina
Source: MapMan bin assignment (PLAZA 5.0)

Genes assigned to this bin (1):
- MSTRG.24877

Identifier: 27.11.2.2
Parent bin: Multi-process regulation > UPR (Unfolded Protein Response) signalling > S1P/S2P-bZIP17/28 pathway
